A KEGG organism pathway
Organism: Micromonas commoda (Eukaryotes > Plants > Green algae > Mamiellophyceae)
The steps and any description are KEGG's general ones. This genome's genes are matched to them by orthology.

[Reaction sequence 1]
1. L-Glutamate => L-Glutamyl 5-phosphate. ATP + L-Glutamate <=> ADP + L-Glutamyl 5-phosphate (R00239, EC 2.7.2.11). Catalysed by glutamate 5-kinase: MICPUN_64026, MICPUN_87470; delta-1-pyrroline-5-carboxylate synthetase: MICPUN_59938.
2. L-Glutamyl 5-phosphate => L-Glutamate 5-semialdehyde. L-Glutamate 5-semialdehyde + Orthophosphate + NADP+ <=> L-Glutamyl 5-phosphate + NADPH + H+ (R03313, EC 1.2.1.41). Catalysed by delta-1-pyrroline-5-carboxylate synthetase: MICPUN_59938.
3. L-Glutamate 5-semialdehyde <=> (S)-1-Pyrroline-5-carboxylate. L-Glutamate 5-semialdehyde <=> (S)-1-Pyrroline-5-carboxylate + H2O (R03314). Non-enzymatic.
4. (S)-1-Pyrroline-5-carboxylate <=> L-Proline. L-Proline + NADP+ <=> (S)-1-Pyrroline-5-carboxylate + NADPH + H+ (R01251, EC 1.5.1.2). Catalysed by pyrroline-5-carboxylate reductase: MICPUN_100385, MICPUN_62211.

[Reaction sequence 2]
1. L-Arginine => L-Ornithine. L-Arginine + H2O <=> L-Ornithine + Urea (R00551, EC 3.5.3.1). Catalysed by arginase: MICPUN_70593.
2. L-Ornithine => Putrescine. L-Ornithine <=> Putrescine + CO2 (R00670, EC 4.1.1.17). Catalysed by ornithine decarboxylase: MICPUN_58289.

[Further reactions]
- S-Adenosylmethioninamine + Putrescine => Spermidine. S-Adenosylmethioninamine + Putrescine <=> 5'-Methylthioadenosine + Spermidine (R01920, EC 2.5.1.16). Catalysed by spermidine synthase: MICPUN_106331.
- N4-Acetylaminobutanal => 4-Acetamidobutanoate. N4-Acetylaminobutanal + NAD+ + H2O <=> 4-Acetamidobutanoate + NADH + H+ (R05050, EC 1.2.1.3). Catalysed by aldehyde dehydrogenase (NAD+): ALDH (MICPUN_113300), MICPUN_81136.
- (S)-1-Pyrroline-5-carboxylate <=> L-Proline. L-Proline + NAD+ <=> (S)-1-Pyrroline-5-carboxylate + NADH + H+ (R01248, EC 1.5.1.2). Catalysed by pyrroline-5-carboxylate reductase: MICPUN_100385, MICPUN_62211.
- L-Arginine => N(omega)-Hydroxyarginine. L-Arginine + Oxygen + NADPH + H+ <=> N(omega)-Hydroxyarginine + NADP+ + H2O (R00558, EC 1.14.13.39). Catalysed by nitric oxide-associated protein 1, plant: MICPUN_58144.
- N(omega)-Hydroxyarginine => Nitric oxide. NADPH + 2 N(omega)-Hydroxyarginine + 2 Oxygen + H+ <=> NADP+ + 2 Nitric oxide + 2 L-Citrulline + 2 H2O (R00111, EC 1.14.13.39). Catalysed by nitric oxide-associated protein 1, plant: MICPUN_58144.
- 4-Guanidinobutanamide => 4-Guanidinobutanoate. 4-Guanidinobutanamide + H2O <=> 4-Guanidinobutanoate + Ammonia (R03180, EC 3.5.1.4). Catalysed by amidase: MICPUN_68791.
- 4-Aminobutyraldehyde => 4-Aminobutanoate. 4-Aminobutyraldehyde + NADP+ + H2O <=> 4-Aminobutanoate + NADPH + H+ (R01986, EC 1.2.1.3). Catalysed by aldehyde dehydrogenase (NAD+): ALDH, MICPUN_81136.
- 4-Aminobutyraldehyde => 4-Aminobutanoate. 4-Aminobutyraldehyde + NAD+ + H2O <=> 4-Aminobutanoate + NADH + H+ (R02549, EC 1.2.1.3). Catalysed by aldehyde dehydrogenase (NAD+): ALDH, MICPUN_81136.
- L-Proline => Hydroxyproline. L-Proline + 2-Oxoglutarate + Oxygen <=> Hydroxyproline + Succinate + CO2 (R01252, EC 1.14.11.2). Catalysed by prolyl 4-hydroxylase: MICPUN_102458, MICPUN_102832, MICPUN_105075, MICPUN_55182, MICPUN_62720, MICPUN_70761, MICPUN_70768, MICPUN_71136, MICPUN_71386.
- L-1-Pyrroline-3-hydroxy-5-carboxylate => Hydroxyproline. Hydroxyproline + NAD+ <=> L-1-Pyrroline-3-hydroxy-5-carboxylate + NADH + H+ (R03291, EC 1.5.1.2). Catalysed by pyrroline-5-carboxylate reductase: MICPUN_100385, MICPUN_62211.
- L-1-Pyrroline-3-hydroxy-5-carboxylate => Hydroxyproline. Hydroxyproline + NADP+ <=> L-1-Pyrroline-3-hydroxy-5-carboxylate + NADPH + H+ (R03293, EC 1.5.1.2). Catalysed by pyrroline-5-carboxylate reductase: MICPUN_100385, MICPUN_62211.
- L-erythro-4-Hydroxyglutamate => (4R)-4-Hydroxy-2-oxoglutarate. L-erythro-4-Hydroxyglutamate + 2-Oxoglutarate <=> (4R)-4-Hydroxy-2-oxoglutarate + L-Glutamate (R05052, EC 2.6.1.1). Catalysed by aspartate aminotransferase, chloroplastic: ASP1 (MICPUN_99771).

The pathway described above: Arginine and proline metabolism - Micromonas commoda
KEGG pathway mis00330
Class: Metabolism > Amino acid metabolism

[Modules complete in this genome]
- Polyamine biosynthesis, arginine => ornithine => putrescine (M00134)
- Proline biosynthesis, glutamate => proline (M00015)
